A KEGG organism pathway
Organism: Prosopis cineraria (Eukaryotes > Plants > Eudicots > Pea family)
The steps and any description are KEGG's general ones. This genome's genes are matched to them by orthology.

[Genes]
129315714: LOW QUALITY PROTEIN: uncharacterized protein LOC129315714 [K01190; EC 3.2.1.23]
129288419: beta-galactosidase 17 isoform X1 [K12309; EC 3.2.1.23]
129296711: beta-hexosaminidase 2-like [K12373; EC 3.2.1.52]
129299990: beta-hexosaminidase 1-like isoform X1 [K12373; EC 3.2.1.52]
129314141: beta-hexosaminidase 2-like [K12373; EC 3.2.1.52]
129317295: beta-hexosaminidase 1 isoform X1 [K12373; EC 3.2.1.52]
129306155: alpha-mannosidase At3g26720 [K01191; EC 3.2.1.24]
129308352: probable alpha-mannosidase At5g13980 isoform X1 [K01191; EC 3.2.1.24]
129322865: alpha-mannosidase isoform X1 [K01191; EC 3.2.1.24]
129300575: probable alpha-mannosidase At5g13980 isoform X1 [K01191; EC 3.2.1.24]
129294238: cytosolic endo-beta-N-acetylglucosaminidase 1-like [K01227; EC 3.2.1.96]
129295817: cytosolic endo-beta-N-acetylglucosaminidase 1-like [K01227; EC 3.2.1.96]
129293017: alpha-L-fucosidase 1-like [K01206; EC 3.2.1.51]
129312848: LOW QUALITY PROTEIN: alpha-L-fucosidase 1 [K01206; EC 3.2.1.51]
129293817: alpha-L-fucosidase 2 [K15923; EC 3.2.1.51]
129285409: alpha-L-fucosidase 2-like isoform X1 [K15923; EC 3.2.1.51]
129314664: probable isoaspartyl peptidase/L-asparaginase 3 isoform X1 [K01444; EC 3.5.1.26]
129306351: uncharacterized protein LOC129306351 isoform X1 [K17108; EC 3.2.1.45]
129306418: uncharacterized protein LOC129306418 isoform X1 [K17108; EC 3.2.1.45]
129307648: uncharacterized protein LOC129307648 isoform X1 [K17108; EC 3.2.1.45]

Name of this pathway: Other glycan degradation - Prosopis cineraria
KEGG pathway pcin00511
Class: Metabolism > Glycan biosynthesis and metabolism
